A KEGG organism pathway
Organism: Pirellulimonas nuda (Prokaryotes > Bacteria > Planctomycetota > Pirellulimonas)
Derived from the reference map by orthology, which does not show that the pathway is active here.

[Reaction sequence 1]
1) GTP => Formamidopyrimidine nucleoside triphosphate. GTP + H2O <=> Formamidopyrimidine nucleoside triphosphate (R00428, EC 3.5.4.16). Catalysed by GTP cyclohydrolase IA: folE_1 (Pla175_20520), folE_2 (Pla175_35360).
2) Formamidopyrimidine nucleoside triphosphate => 2,5-Diaminopyrimidine nucleoside triphosphate. Formamidopyrimidine nucleoside triphosphate + H2O <=> 2,5-Diaminopyrimidine nucleoside triphosphate + Formate (R05046, EC 3.5.4.16). Catalysed by GTP cyclohydrolase IA: folE_1, folE_2.
3) 2,5-Diaminopyrimidine nucleoside triphosphate <=> 2,5-Diamino-6-(5'-triphosphoryl-3',4'-trihydroxy-2'-oxopentyl)-amino-4-oxopyrimidine (R05048, EC 3.5.4.16). Catalysed by GTP cyclohydrolase IA: folE_1, folE_2.
4) 2,5-Diamino-6-(5'-triphosphoryl-3',4'-trihydroxy-2'-oxopentyl)-amino-4-oxopyrimidine => 7,8-Dihydroneopterin 3'-triphosphate. 7,8-Dihydroneopterin 3'-triphosphate + H2O <=> 2,5-Diamino-6-(5'-triphosphoryl-3',4'-trihydroxy-2'-oxopentyl)-amino-4-oxopyrimidine (R04639, EC 3.5.4.16). Catalysed by GTP cyclohydrolase IA: folE_1, folE_2.
5) 7,8-Dihydroneopterin 3'-triphosphate => 6-Carboxy-5,6,7,8-tetrahydropterin. 7,8-Dihydroneopterin 3'-triphosphate + H2O <=> 6-Carboxy-5,6,7,8-tetrahydropterin + Acetaldehyde + Triphosphate (R09959, EC 4.1.2.50). Catalysed by 6-pyruvoyltetrahydropterin/6-carboxytetrahydropterin synthase: Pla175_20510, Pla175_51950.
6) 6-Carboxy-5,6,7,8-tetrahydropterin => 7-Carboxy-7-carbaguanine. 6-Carboxy-5,6,7,8-tetrahydropterin <=> 7-Carboxy-7-carbaguanine + Ammonia (R10002, EC 4.3.99.3). Catalysed by 7-carboxy-7-deazaguanine synthase: queE (Pla175_12010).
7) 7-Carboxy-7-carbaguanine => 7-Cyano-7-carbaguanine. 2 ATP + Ammonia + 7-Carboxy-7-carbaguanine <=> 2 AMP + 2 Diphosphate + 7-Cyano-7-carbaguanine (R09978, EC 6.3.4.20). Catalysed by 7-cyano-7-deazaguanine synthase: queC (Pla175_10120).
8) 7-Cyano-7-carbaguanine => 7-Aminomethyl-7-carbaguanine. 7-Aminomethyl-7-carbaguanine + 2 NADP+ <=> 7-Cyano-7-carbaguanine + 2 NADPH + 2 H+ (R07605, EC 1.7.1.13). Catalysed by 7-cyano-7-deazaguanine reductase: queF (Pla175_10130).

[Reaction sequence 2 (genes listed for only part of it)]
1) GTP => Formamidopyrimidine nucleoside triphosphate. Reaction R00428 (folE_1, folE_2), as in step 1 of reaction sequence 1.
2) Formamidopyrimidine nucleoside triphosphate => 2,5-Diaminopyrimidine nucleoside triphosphate. Reaction R05046 (folE_1, folE_2), as in step 2 of reaction sequence 1.
3) 2,5-Diaminopyrimidine nucleoside triphosphate => 2,5-Diamino-6-(5'-triphosphoryl-3',4'-trihydroxy-2'-oxopentyl)-amino-4-oxopyrimidine. Reaction R05048 (folE_1, folE_2), as in step 3 of reaction sequence 1.
4) 2,5-Diamino-6-(5'-triphosphoryl-3',4'-trihydroxy-2'-oxopentyl)-amino-4-oxopyrimidine => 7,8-Dihydroneopterin 3'-triphosphate. Reaction R04639 (folE_1, folE_2), as in step 4 of reaction sequence 1.
5) 7,8-Dihydroneopterin 3'-triphosphate => Dihydroneopterin phosphate. Reaction R04638. No gene is listed for this step.
6) Dihydroneopterin phosphate => 7,8-Dihydroneopterin. Reaction R04621. No gene is listed for this step.
  Alternative to steps 5-6: 7,8-Dihydroneopterin 3'-triphosphate => 7,8-Dihydroneopterin. 7,8-Dihydroneopterin 3'-triphosphate + 3 H2O <=> 7,8-Dihydroneopterin + 3 Orthophosphate (R04620, EC 3.1.3.1). Catalysed by alkaline phosphatase D: phoD_1 (Pla175_10010), phoD_2 (Pla175_29100), Pla175_29230.
7) 7,8-Dihydroneopterin => 6-(Hydroxymethyl)-7,8-dihydropterin. Reaction R03504. No gene is listed for this step.
8) 6-(Hydroxymethyl)-7,8-dihydropterin => 6-Hydroxymethyl-7,8-dihydropterin diphosphate. ATP + 6-(Hydroxymethyl)-7,8-dihydropterin <=> AMP + 6-Hydroxymethyl-7,8-dihydropterin diphosphate (R03503, EC 2.7.6.3). Catalysed by 2-amino-4-hydroxy-6-hydroxymethyldihydropteridine diphosphokinase: folK (Pla175_04520).
9) From the product of step 7: 6-(Hydroxymethyl)-7,8-dihydropterin => Dihydropteroate. 6-(Hydroxymethyl)-7,8-dihydropterin + 4-Aminobenzoate <=> Dihydropteroate + H2O (R03066, EC 2.5.1.15). Catalysed by dihydropteroate synthase: folP (Pla175_03920).
10) From the product of step 8: 6-Hydroxymethyl-7,8-dihydropterin diphosphate => Dihydropteroate. 6-Hydroxymethyl-7,8-dihydropterin diphosphate + 4-Aminobenzoate <=> Diphosphate + Dihydropteroate (R03067, EC 2.5.1.15). Catalysed by dihydropteroate synthase: folP.
11) Dihydropteroate => Dihydrofolate. ATP + Dihydropteroate + L-Glutamate <=> ADP + Orthophosphate + Dihydrofolate (R02237, EC 6.3.2.12, 6.3.2.17). Catalysed by dihydrofolate synthase / folylpolyglutamate synthase: Pla175_42120.
12) Dihydrofolate <=> Tetrahydrofolate. Tetrahydrofolate + NAD+ <=> Dihydrofolate + NADH + H+ (R00936, EC 1.5.1.3). Catalysed by dihydrofolate reductase: dhfrIII (Pla175_05330), folA (Pla175_36950). Alternatively: Tetrahydrofolate + NADP+ <=> Dihydrofolate + NADPH + H+ (R00939, EC 1.5.1.3). Catalysed by dihydrofolate reductase: dhfrIII, folA.

[Reaction sequence 3 (genes listed for only part of it)]
1) GTP => (8S)-3',8-Cyclo-7,8-dihydroguanosine 5'-triphosphate. GTP + S-Adenosyl-L-methionine + Reduced acceptor <=> (8S)-3',8-Cyclo-7,8-dihydroguanosine 5'-triphosphate + 5'-Deoxyadenosine + L-Methionine + Acceptor (R09394, EC 4.1.99.22). Catalysed by GTP 3',8-cyclase: moaA (Pla175_35390).
2) (8S)-3',8-Cyclo-7,8-dihydroguanosine 5'-triphosphate => Precursor Z. (8S)-3',8-Cyclo-7,8-dihydroguanosine 5'-triphosphate + H2O <=> Precursor Z + Diphosphate (R11372, EC 4.6.1.17). Catalysed by cyclic pyranopterin monophosphate synthase: moaC1 (Pla175_39870).
3) Precursor Z => Molybdopterin. Reaction R09395. No gene is listed for this step.
4) Molybdopterin => Adenylated molybdopterin. ATP + Molybdopterin <=> Diphosphate + Adenylated molybdopterin (R09726, EC 2.7.7.75). Catalysed by molybdopterin adenylyltransferase: moaB (Pla175_04340).
5) Adenylated molybdopterin => Molybdoenzyme molybdenum cofactor. Adenylated molybdopterin + Molybdate <=> Molybdoenzyme molybdenum cofactor + AMP + H2O (R09735, EC 2.10.1.1). Catalysed by molybdopterin molybdotransferase: moeA (Pla175_45050).

[Further reactions]
  GTP => 2,5-Diamino-6-(5-phospho-D-ribosylamino)pyrimidin-4(3H)-one. GTP + 4 H2O <=> Formate + 2,5-Diamino-6-(5-phospho-D-ribosylamino)pyrimidin-4(3H)-one + 2 Orthophosphate (R00425, EC 3.5.4.25). Catalysed by 3,4-dihydroxy 2-butanone 4-phosphate synthase / GTP cyclohydrolase II: ribBA (Pla175_49890).
  7,8-Dihydroneopterin 3'-triphosphate => 6-Pyruvoyltetrahydropterin. 7,8-Dihydroneopterin 3'-triphosphate <=> 6-Pyruvoyltetrahydropterin + Triphosphate (R04286, EC 4.2.3.12). Catalysed by 6-pyruvoyltetrahydropterin/6-carboxytetrahydropterin synthase: Pla175_20510, Pla175_51950.
  Dihydrofolate <=> Folate. Dihydrofolate + NAD+ <=> Folate + NADH + H+ (R02235, EC 1.5.1.3). Catalysed by dihydrofolate reductase: dhfrIII, folA.
  Folate => Tetrahydrofolate. Tetrahydrofolate + 2 NAD+ <=> Folate + 2 NADH + 2 H+ (R00937, EC 1.5.1.3). Catalysed by dihydrofolate reductase: dhfrIII, folA.
  Tetrahydrofolate <=> THF-L-glutamate. ATP + Tetrahydrofolate + L-Glutamate <=> ADP + Orthophosphate + THF-L-glutamate (R00942, EC 6.3.2.17). Catalysed by dihydrofolate synthase / folylpolyglutamate synthase: Pla175_42120.
  Folate => Tetrahydrofolate. Tetrahydrofolate + 2 NADP+ <=> Folate + 2 NADPH + 2 H+ (R00940, EC 1.5.1.3). Catalysed by dihydrofolate reductase: dhfrIII, folA.
  Dihydrofolate <=> Folate. Dihydrofolate + NADP+ <=> Folate + NADPH + H+ (R02236, EC 1.5.1.3). Catalysed by dihydrofolate reductase: dhfrIII, folA.
  4a-Hydroxytetrahydrobiopterin => Dihydrobiopterin. 4a-Hydroxytetrahydrobiopterin <=> Dihydrobiopterin + H2O (R04734, EC 4.2.1.96). Catalysed by 4a-hydroxytetrahydrobiopterin dehydratase: Pla175_51870.
  7,8-Dihydrobiopterin => Tetrahydrobiopterin. Tetrahydrobiopterin + NADP+ <=> 7,8-Dihydrobiopterin + NADPH + H+ (R11765, EC 1.5.1.3). Catalysed by dihydrofolate reductase: dhfrIII, folA.
  Molybdoenzyme molybdenum cofactor => Guanylyl molybdenum cofactor. Molybdoenzyme molybdenum cofactor + GTP <=> Guanylyl molybdenum cofactor + Diphosphate (R11581, EC 2.7.7.77). Catalysed by molybdenum cofactor guanylyltransferase: Pla175_39980.
  Molybdoenzyme molybdenum cofactor => Cytidylyl molybdenum cofactor. Molybdoenzyme molybdenum cofactor + CTP <=> Cytidylyl molybdenum cofactor + Diphosphate (R11582, EC 2.7.7.76). Catalysed by molybdenum cofactor cytidylyltransferase: nboR (Pla175_28540).
  Chorismate => 4-Amino-4-deoxychorismate. Chorismate + L-Glutamine <=> 4-Amino-4-deoxychorismate + L-Glutamate (R01716, EC 2.6.1.85). Catalysed by para-aminobenzoate synthetase component II: pabA_1 (Pla175_32900); para-aminobenzoate synthetase component I: pabB (Pla175_32890).
  5,6,7,8-Tetrahydromethanopterin => Tetrahydrosarcinapterin. ATP + 5,6,7,8-Tetrahydromethanopterin + L-Glutamate <=> ADP + Orthophosphate + Tetrahydrosarcinapterin (R09594, EC 6.3.2.33). Catalysed by tetrahydromethanopterin:alpha-L-glutamate ligase: lysX (Pla175_40190).
  5-Phospho-alpha-D-ribose 1-diphosphate + 4-Hydroxybenzoate => 4-(beta-D-Ribofuranosyl)phenol 5'-phosphate. 5-Phospho-alpha-D-ribose 1-diphosphate + 4-Hydroxybenzoate <=> 4-(beta-D-Ribofuranosyl)phenol 5'-phosphate + CO2 + Diphosphate (R11102, EC 2.4.2.54). Catalysed by beta-ribofuranosylaminobenzene 5'-phosphate synthase: Pla175_32920.
  THF-polyglutamate <=> THF-polyglutamate. ATP + THF-polyglutamate(n) + L-Glutamate <=> ADP + Orthophosphate + THF-polyglutamate(n+1) (R04241, EC 6.3.2.17). Catalysed by dihydrofolate synthase / folylpolyglutamate synthase: Pla175_42120.

This pathway is Folate biosynthesis - Pirellulimonas nuda.
KEGG pathway pnd00790
Class: Metabolism > Metabolism of cofactors and vitamins

[Modules complete in this genome]
  PreQ1 biosynthesis, GTP => 7-Aminomethyl-7-deazaguanine (M00988)
